Vesicle trafficking > post-Golgi trafficking > vesicle tethering
Secale cereale, MapMan bin assignment (PLAZA 5.0)

Identifier: 22.3.4
Parent bin: Vesicle trafficking > post-Golgi trafficking
Child terms with annotated genes: Vesicle trafficking > post-Golgi trafficking > vesicle tethering > RAB-GTPase activities (52); Vesicle trafficking > post-Golgi trafficking > vesicle tethering > Golgin-mediated tethering (8); Vesicle trafficking > post-Golgi trafficking > vesicle tethering > RAB-GTPase activation (27); Vesicle trafficking > post-Golgi trafficking > vesicle tethering > RAB-GTPase guanyl-nucleotide exchange (2); Vesicle trafficking > post-Golgi trafficking > vesicle tethering > RAB-GTPase membrane association (20); Vesicle trafficking > post-Golgi trafficking > vesicle tethering > RAB5-RAB7-dependent pathway (18); Vesicle trafficking > post-Golgi trafficking > vesicle tethering > TRAPP-II complex-specific components (6); Vesicle trafficking > post-Golgi trafficking > vesicle tethering > TRAPP-III-complex-specific components (6); Vesicle trafficking > post-Golgi trafficking > vesicle tethering > GARP/EARP complexes (6); Vesicle trafficking > post-Golgi trafficking > vesicle tethering > HOPS/CORVET tethering complexes (10)

Vesicle trafficking > post-Golgi trafficking > vesicle tethering > RAB-GTPase activities (52):
GWHGASIY014455, GWHGASIY016491, GWHGASIY039365, GWHGASIY016575, GWHGASIY040119, GWHGASIY024087, GWHGASIY026740, GWHGASIY004372, GWHGASIY041024, GWHGASIY015491, GWHGASIY034927, GWHGASIY001702, GWHGASIY017821, GWHGASIY005073, GWHGASIY012262, GWHGASIY007711, GWHGASIY003743, GWHGASIY020077, GWHGASIY029511, GWHGASIY031975, GWHGASIY016646, GWHGASIY037637, GWHGASIY014962, GWHGASIY009275, GWHGASIY020187,
GWHGASIY000222, GWHGASIY017833, GWHGASIY001678, GWHGASIY002021, GWHGASIY027394, GWHGASIY009279, GWHGASIY000971, GWHGASIY015946, GWHGASIY008165, GWHGASIY037928, GWHGASIY015541, GWHGASIY009975, GWHGASIY037578, GWHGASIY040768, GWHGASIY013117, GWHGASIY008028, GWHGASIY001802, GWHGASIY037630, GWHGASIY025768, GWHGASIY004563, GWHGASIY034935, GWHGASIY000223, GWHGASIY020181, GWHGASIY029592, GWHGASIY013118,
GWHGASIY003740, GWHGASIY039366

Vesicle trafficking > post-Golgi trafficking > vesicle tethering > Golgin-mediated tethering (8):
- GWHGASIY024942
- GWHGASIY004983
- GWHGASIY024941
- GWHGASIY011239
- GWHGASIY039292
- GWHGASIY015816
- GWHGASIY008129
- GWHGASIY018368

Vesicle trafficking > post-Golgi trafficking > vesicle tethering > RAB-GTPase activation (27):
GWHGASIY027239 GWHGASIY030655 GWHGASIY013442 GWHGASIY017437 GWHGASIY034197 GWHGASIY036816 GWHGASIY007938 GWHGASIY018277 GWHGASIY025892 GWHGASIY028922 GWHGASIY034652 GWHGASIY034221 GWHGASIY000166 GWHGASIY043630 GWHGASIY008174 GWHGASIY027404 GWHGASIY027224 GWHGASIY042830 GWHGASIY040319 GWHGASIY003795 GWHGASIY038672 GWHGASIY002255 GWHGASIY039077 GWHGASIY018286 GWHGASIY038642
GWHGASIY017131 GWHGASIY032925

Vesicle trafficking > post-Golgi trafficking > vesicle tethering > RAB-GTPase guanyl-nucleotide exchange (2):
- GWHGASIY036871
- GWHGASIY040454

Vesicle trafficking > post-Golgi trafficking > vesicle tethering > RAB-GTPase membrane association (20):
GWHGASIY025540, GWHGASIY003430, GWHGASIY019477, GWHGASIY003679, GWHGASIY011643, GWHGASIY029832, GWHGASIY014766, GWHGASIY003431, GWHGASIY024305, GWHGASIY028559, GWHGASIY038568, GWHGASIY020257, GWHGASIY028168, GWHGASIY013680, GWHGASIY020275, GWHGASIY000034, GWHGASIY002686, GWHGASIY002688, GWHGASIY028057, GWHGASIY040913

Vesicle trafficking > post-Golgi trafficking > vesicle tethering > RAB5-RAB7-dependent pathway (18):
GWHGASIY043523 GWHGASIY020187 GWHGASIY024087 GWHGASIY020181 GWHGASIY035526 GWHGASIY041024 GWHGASIY028036 GWHGASIY037928 GWHGASIY001802 GWHGASIY024285 GWHGASIY036484 GWHGASIY003159 GWHGASIY024354 GWHGASIY038455 GWHGASIY035643 GWHGASIY042569 GWHGASIY014809 GWHGASIY037079

Vesicle trafficking > post-Golgi trafficking > vesicle tethering > TRAPP-II complex-specific components (6):
- GWHGASIY001991
- GWHGASIY019054
- GWHGASIY024909
- GWHGASIY027575
- GWHGASIY037919
- GWHGASIY042936

Vesicle trafficking > post-Golgi trafficking > vesicle tethering > TRAPP-III-complex-specific components (6):
- GWHGASIY028650
- GWHGASIY032260
- GWHGASIY043269
- GWHGASIY032264
- GWHGASIY032717
- GWHGASIY029148

Vesicle trafficking > post-Golgi trafficking > vesicle tethering > GARP/EARP complexes (6):
- GWHGASIY001909
- GWHGASIY004453
- GWHGASIY016918
- GWHGASIY018605
- GWHGASIY026780
- GWHGASIY041567

Vesicle trafficking > post-Golgi trafficking > vesicle tethering > HOPS/CORVET tethering complexes (10):
GWHGASIY000183, GWHGASIY008625, GWHGASIY011855, GWHGASIY015463, GWHGASIY018407, GWHGASIY028162, GWHGASIY030781, GWHGASIY039608, GWHGASIY041307, GWHGASIY041573
